Organism: Sphingobacterium lactis. Proteins placed by automatic annotation (unreviewed entries).

Sub-pathway: lipid IV(A) from (3R)-3-hydroxytetradecanoyl-[acyl-carrier-protein] and UDP-N-acetyl-alpha-D-glucosamine
Step 2 of 6: UDP-3-O-acyl-N-acetylglucosamine deacetylase (EC 3.5.1.108); 3-hydroxyacyl-[acyl-carrier-protein] dehydratase (EC 4.2.1.59). Genes: lpxC (SAMN05421877_10373, A0A1H5VAK2)
  a UDP-3-O-[(3R)-3-hydroxyacyl]-N-acetyl-alpha-D-glucosamine + H2O = a UDP-3-O-[(3R)-3-hydroxyacyl]-alpha-D-glucosamine + acetate [RHEA:67816]
  a (3R)-hydroxyacyl-[ACP] = a (2E)-enoyl-[ACP] + H2O [RHEA:13097]
Step 6 of 6: tetraacyldisaccharide 4'-kinase (EC 2.7.1.130). Genes: lpxK (SAMN05421877_107159, A0A1H5ZT78)
  a lipid A disaccharide + ATP = a lipid IVA + ADP + H(+) [RHEA:67840]

Pathway: lipid IV(A) biosynthesis (glycolipid biosynthesis) in Sphingobacterium lactis.
